Organism: Lichenicoccus roseus. Proteins placed by automatic annotation (unreviewed entries).

Member: UDP-glucose 4-epimerase (EC 5.1.3.2). Genes: galE (FE263_18825, A0A5R9J9L4), galE (FE263_03325, A0A5R9JBW2)
  UDP-alpha-D-glucose = UDP-alpha-D-galactose [RHEA:22168]

Pathway: galactose metabolism (carbohydrate metabolism) in Lichenicoccus roseus.
